Isopentenyl diphosphate biosynthesis via DXP pathway in Bipolaricaulis sanaerobius (SeqCode)

Class: Isoprenoid biosynthesis. Proteins placed by automatic annotation (unreviewed entries).

Sub-pathway: isopentenyl diphosphate from 1-deoxy-D-xylulose 5-phosphate
Step 1 of 6: 1-deoxy-D-xylulose-5-phosphate reductoisomerase (EC 1.1.1.267). Genes: dxr (BARAN1_0782, A0A2X3KZ72)
  2-C-methyl-D-erythritol 4-phosphate + NADP(+) = 1-deoxy-D-xylulose 5-phosphate + NADPH + H(+) [RHEA:13717]
Step 2 of 6: 2-C-methyl-D-erythritol 4-phosphate cytidylyltransferase (EC 2.7.7.60). Genes: ispD (BARAN1_0831, A0A2X3ML31)
  2-C-methyl-D-erythritol 4-phosphate + CTP + H(+) = 4-CDP-2-C-methyl-D-erythritol + diphosphate [RHEA:13429]
Step 3 of 6: 4-(cytidine 5'-diphospho)-2-C-methyl-D-erythritol kinase (EC 2.7.1.148). Genes: ispE (BARAN1_0594, A0A2X3KVK9)
  4-CDP-2-C-methyl-D-erythritol + ATP = 4-CDP-2-C-methyl-D-erythritol 2-phosphate + ADP + H(+) [RHEA:18437]
Step 4 of 6: 2-C-methyl-D-erythritol 2,4-cyclodiphosphate synthase (EC 4.6.1.12). Genes: ispF (BARAN1_0845, A0A2X3L106)
  4-CDP-2-C-methyl-D-erythritol 2-phosphate = 2-C-methyl-D-erythritol 2,4-cyclic diphosphate + CMP [RHEA:23864]
Step 5 of 6: (E)-4-hydroxy-3-methylbut-2-enyl-diphosphate synthase (flavodoxin) (EC 1.17.7.3). Genes: ispG (BARAN1_1144, A0A2X3L0G1)
  (2E)-4-hydroxy-3-methylbut-2-enyl diphosphate + oxidized [flavodoxin] + H2O + 2 H(+) = 2-C-methyl-D-erythritol 2,4-cyclic diphosphate + reduced [flavodoxin] [RHEA:43604]
Step 6 of 6: 4-hydroxy-3-methylbut-2-enyl diphosphate reductase (EC 1.17.7.4). Genes: ispH (BARAN1_1142, A0A2X3MMI1)
  isopentenyl diphosphate + 2 oxidized [2Fe-2S]-[ferredoxin] + H2O = (2E)-4-hydroxy-3-methylbut-2-enyl diphosphate + 2 reduced [2Fe-2S]-[ferredoxin] + 2 H(+) [RHEA:24488]
  dimethylallyl diphosphate + 2 oxidized [2Fe-2S]-[ferredoxin] + H2O = (2E)-4-hydroxy-3-methylbut-2-enyl diphosphate + 2 reduced [2Fe-2S]-[ferredoxin] + 2 H(+) [RHEA:24825]
